CDP-diacylglycerol biosynthesis in Nitrincola tapanii

Class: Phospholipid metabolism. Proteins placed by automatic annotation (unreviewed entries).

Sub-pathway: CDP-diacylglycerol from sn-glycerol 3-phosphate
Step 3 of 3: phosphatidate cytidylyltransferase (EC 2.7.7.41). Genes: E1H14_07505 (A0A5A9W3H4)
  a 1,2-diacyl-sn-glycero-3-phosphate + CTP + H(+) = a CDP-1,2-diacyl-sn-glycerol + diphosphate [RHEA:16229]
